One subsystem of Gut microbiome atlas model msp_1819, a genome-scale metabolic model of unclassified Lachnospiraceae (metagenomic species pangenome msp_1819): 6 reactions.
The model file names no subsystems; reactions are grouped by the subsystem or pathway that their identifiers have in BiGG, VMH, KEGG or MetaCyc, so a group may be only a fragment of its pathway.

reaction | equation | compartment | EC | gene rule | PMID
rxn07573 | NADPH + H+ + 3-Oxostearoyl-CoA -> NADP + 3-Hydroxystearoyl-CoA | cytosol | 1.1.1.- | - | -
fatty-acid-CoA thioesterase (octadecanoate) | H2O + strcoa -> CoA + H+ + ocdca | cytosol | 3.1.2.2 | - | -
Oleoyl-CoA hydrolase | H2O + Oleoyl-CoA -> CoA + H+ + Oleate | cytosol | 3.1.2.2 | - | -
Linoleoyl-CoA hydrolase | H2O + Linoleoyl-CoA -> CoA + H+ + Linoleate | cytosol | 3.1.2.2 | - | -
rxn11713 | H2O + alpha-Linolenoyl-CoA -> CoA + H+ + Linolenate | cytosol | 3.1.2.2 | - | -
rxn11716 | H2O + gamma-Linolenoyl-CoA -> CoA + H+ + Gamolenic acid | cytosol | 3.1.2.2 | - | -

Subsystem: Biosynthesis of unsaturated fatty acids